RNA polymerase - Falco peregrinus (peregrine falcon)
KEGG pathway fpg03020
Organism: Falco peregrinus (peregrine falcon) (Eukaryotes > Animals > Birds > Falconiformes)
The steps and any description are KEGG's general ones. This genome's genes are matched to them by orthology.
Class: Genetic Information Processing > Transcription

Genes
POLR2B (101911796): RNA polymerase II subunit [K03010; EC 2.7.7.6]
POLR2A (101917042): RNA polymerase II subunit [K03006; EC 2.7.7.6]
POLR2C (101915072): RNA polymerase II subunit [K03011]
